Erythritol degradation in Novosphingobium pentaromativorans US6-1

Class: Carbohydrate metabolism. Proteins placed by automatic annotation (unreviewed entries).

Member: L-erythrulose-1-phosphate isomerase (EC 5.3.1.33). Genes: tpiA (NSU_4226, G6EIQ5)
  L-erythrulose 1-phosphate = D-erythrulose 4-phosphate [RHEA:49588]
